Disease: pharynx squamous cell carcinoma
Species: Mus musculus
Database: Rat Genome Database disease ontology annotations
Description: A pharynx cancer that has material basis in squamous cells.
Identifier: DOID:0050921
Synonyms: pharyngeal squamous cell carcinoma
Parent terms: is a pharynx cancer; is a squamous cell carcinoma
Child terms with annotated genes: tonsil squamous cell carcinoma (2)
Evidence codes: ISO sequence orthology

Genes annotated directly (2):
- Clptm1l (CLPTM1-like): sexual dimorphism, ISO PMID:31429604
- Cttn (cortactin): severity, ISO PMID:18991334

Further genes annotated to more specific terms (2):
Fgfr3 Hnf1a
